Organism: Zostera marina
Source: ZmarinaCyc enzyme list, placed on PMN pathways by enzyme name (computationally predicted pathway/genome database)

Reactions in order:
1. L-glutamate + ATP => γ-L-glutamyl 5-phosphate + ADP (EC 2.7.2.11)
   enzyme: glutamate 5-kinase, encoded by Zosma04g15330, Zosma06g24890
2. γ-L-glutamyl 5-phosphate + NADPH + H+ => L-glutamate 5-semialdehyde + phosphate + NADP+ (EC 1.2.1.41)
   enzyme: glutamate-5-semialdehyde dehydrogenase, encoded by Zosma04g15330, Zosma06g24890
3. L-glutamate 5-semialdehyde <=> H+ + H2O + (S)-1-pyrroline-5-carboxylate (spontaneous)
4. (S)-1-pyrroline-5-carboxylate + NAD(P)H + 2 H+ => L-proline + NAD(P)+ (EC 1.5.1.2)
   enzyme: pyrroline-5-carboxylate reductase, encoded by Zosma02g17570, Zosma01g39350

Genes (4): Zosma04g15330, Zosma06g24890, Zosma02g17570, Zosma01g39350

This is the pathway L-proline biosynthesis I

Identifier: PROSYN-PWY
Pathway class: L-proline Biosynthesis
Linked pathways: L-glutamate -> L-glutamate Biosynthesis
Evidence in the reference record: experimental
